One subsystem of KBase model GCF_001660045.1, a genome-scale metabolic model of Streptomyces parvulus: 16 reactions and 23 genes.
The model file names no subsystems; reactions are grouped by the subsystem or pathway that their identifiers have in BiGG, VMH, KEGG or MetaCyc, so a group may be only a fragment of its pathway.

1. 5-Amino-2-oxopentanoate:2-oxoglutarate aminotransferase, EC 2.6.1.9
   2-Oxoglutarate + L-histidinol-phosphate ⇌ L-Glutamate + imidazole acetol-phosphate  (cytosol)
   Genes: Spa2297_RS08375 and hisC [Spa2297_RS16305] and hisC [Spa2297_RS33025]

2. N-Formyl-L-glutamate amidohydrolase, EC 3.5.1.68
   H2O + N-Formyl-L-glutamate ⇌ L-Glutamate + Formate  (cytosol)
   Genes: Spa2297_RS28605 or Spa2297_RS13325

3. 1-(5-phospho-D-ribosyl)-ATP:diphosphate phospho-alpha-D-ribosyl-transferase, EC 2.4.2.17
   ATP + PRPP → PPi + H+ + Phosphoribosyl-ATP  (cytosol)
   Genes: hisG [Spa2297_RS05410]

4. Phosphoribosyl-ATP pyrophosphohydrolase, EC 3.6.1.31
   H2O + Phosphoribosyl-ATP → PPi + 2 H+ + Phosphoribosyl-AMP  (cytosol)
   Genes: hisI [Spa2297_RS08330] and Spa2297_RS05415

5. 1-(5-phospho-D-ribosyl)-AMP 1,6-hydrolase, EC 3.5.4.19
   H2O + Phosphoribosyl-AMP ⇌ phosphoribosylformiminoaicar-phosphate  (cytosol)
   Genes: hisI [Spa2297_RS08330] and Spa2297_RS05415

6. N-(5'-Phospho-D-ribosylformimino)-5-amino-1- (5''-phospho-D-ribosyl)-4-imidazolecarboxamide ketol-isomerase, EC 5.3.1.16
   H+ + phosphoribosylformiminoaicar-phosphate ⇌ phosphoribulosylformimino-AICAR-phosphate  (cytosol)
   Genes: priA [Spa2297_RS08360]

7. Imidazole-glycerol-3-phosphate synthase, EC 2.4.2.-, 4.1.3.-, 4.3.2.10
   L-Glutamine + phosphoribulosylformimino-AICAR-phosphate → L-Glutamate + 2 H+ + D-erythro-imidazol-glycerol-phosphate + AICAR  (cytosol)
   Genes: hisH [Spa2297_RS08365] and hisF [Spa2297_RS08350]

8. D-erythro-1-(Imidazol-4-yl)glycerol 3-phosphate hydro-lyase, EC 4.2.1.19
   D-erythro-imidazol-glycerol-phosphate → H2O + imidazole acetol-phosphate  (cytosol)
   Genes: hisB [Spa2297_RS08370]

9. L-Histidinol-phosphate phosphohydrolase, EC 3.1.3.15
   H2O + L-histidinol-phosphate → Phosphate + L-Histidinol  (cytosol)
   Genes: hisN [Spa2297_RS22020]

10. L-Histidinol:NAD+ oxidoreductase, EC 1.1.1.23
   NAD + L-Histidinol ⇌ NADH + H+ + L-Histidinal  (cytosol)
   Genes: hisD [Spa2297_RS08380]

11. L-Histidinal:NAD+ oxidoreductase, EC 1.1.1.23
   H2O + NAD + L-Histidinal → NADH + 2 H+ + L-Histidine  (cytosol)
   Genes: hisD [Spa2297_RS08380]

12. L-histidine ammonia-lyase (urocanate-forming), EC 4.3.1.3
   L-Histidine → NH3 + Urocanate  (cytosol)
   Genes: Spa2297_RS00490 and hutH [Spa2297_RS20880]

13. 4,5-Dihydro-4-oxo-5-imidazolepropanoate hydro-lyase, EC 4.2.1.49
   H+ + 4-Imidazolone-5-propanoate ⇌ H2O + Urocanate  (cytosol)
   Genes: hutU [Spa2297_RS13330]

14. 4-imidazolone-5-propanoate amidohydrolase, EC 3.5.2.7
   H2O + H+ + 4-Imidazolone-5-propanoate → N-Formimino-L-glutamate  (cytosol)
   Genes: hutI [Spa2297_RS13315]

15. N-Formimino-L-glutamate iminohydrolase, EC 3.5.3.13
   H2O + N-Formimino-L-glutamate ⇌ NH3 + N-Formyl-L-glutamate  (cytosol)
   Genes: Spa2297_RS13320

16. Imidazole acetaldehyde:NAD+ oxidoreductase, EC 1.2.1.3
   H2O + NAD + Imidazole acetaldehyde → NADH + 2 H+ + 4-Imidazoleacetate  (cytosol)
   Genes: Spa2297_RS11990 and Spa2297_RS20790 and Spa2297_RS02955 and exaC [Spa2297_RS04230] and Spa2297_RS20795

Genes: Spa2297_RS08375, hisC, Spa2297_RS00490, hutH, Spa2297_RS13320, hisG, hisN, hisD, Spa2297_RS28605, Spa2297_RS13325, hisI, Spa2297_RS05415, priA, hutI, hisH, hisF, Spa2297_RS11990, Spa2297_RS20790, Spa2297_RS02955, exaC, Spa2297_RS20795, hutU, hisB

Subsystem: Histidine metabolism